Organism: Pan troglodytes

Receptors in cell-cell communication lists:
CUBN: listed by ConnectomeDB2025; inferred from the human pair; PMID 11278724
LCN1: listed by ConnectomeDB2025; inferred from the human pair; PMID 16423471
LRP2: listed by ConnectomeDB2025; inferred from the human pair; PMID 11278724

Ligand: SCGB1A1